Phosphatidylethanolamine biosynthesis in Nitrosomonas aestuarii

Class: Phospholipid metabolism. Proteins placed by automatic annotation (unreviewed entries).

Sub-pathway: phosphatidylethanolamine from CDP-diacylglycerol
Step 2 of 2: phosphatidylserine decarboxylase (EC 4.1.1.65). Genes: psd (SAMN05216302_100498, A0A1I3YQ18)
  a 1,2-diacyl-sn-glycero-3-phospho-L-serine + H(+) = a 1,2-diacyl-sn-glycero-3-phosphoethanolamine + CO2 [RHEA:20828]

Not placed at a step:
Other members. Genes: SAMN05216302_1002109 (A0A1I3XVQ2)
